UMP biosynthesis via de novo pathway in Ascidiaceihabitans donghaensis

Class: Pyrimidine metabolism. Proteins placed by automatic annotation (unreviewed entries).

Sub-pathway: (S)-dihydroorotate from bicarbonate
Step 1 of 3: carbamoyl-phosphate synthase (glutamine-hydrolyzing) (EC 6.3.5.5); glutaminase (EC 3.5.1.2). Genes: carA (ASD8599_02608, A0A2R8BFW9)
  hydrogencarbonate + L-glutamine + 2 ATP + H2O = carbamoyl phosphate + L-glutamate + 2 ADP + phosphate + 2 H(+) [RHEA:18633]
  L-glutamine + H2O = L-glutamate + NH4(+) [RHEA:15889]
Step 1 of 3: carbamoyl-phosphate synthase (glutamine-hydrolyzing) (EC 6.3.5.5); carbamoyl-phosphate synthase (ammonia) (EC 6.3.4.16). Genes: carB (ASD8599_00906, A0A2R8BAV5)
  hydrogencarbonate + L-glutamine + 2 ATP + H2O = carbamoyl phosphate + L-glutamate + 2 ADP + phosphate + 2 H(+) [RHEA:18633]
  hydrogencarbonate + NH4(+) + 2 ATP = carbamoyl phosphate + 2 ADP + phosphate + 2 H(+) [RHEA:18029]
Step 2 of 3: aspartate carbamoyltransferase (EC 2.1.3.2). Genes: pyrB (ASD8599_00787, A0A2R8BAF2)
  carbamoyl phosphate + L-aspartate = N-carbamoyl-L-aspartate + phosphate + H(+) [RHEA:20013]
Step 3 of 3: dihydroorotase (EC 3.5.2.3). Genes: pyrC_2 (ASD8599_02423, A0A2R8BEZ3)
  (S)-dihydroorotate + H2O = N-carbamoyl-L-aspartate + H(+) [RHEA:24296]

Sub-pathway: orotate from (S)-dihydroorotate (quinone route)
Step 1 of 1: dihydroorotate dehydrogenase (quinone) (EC 1.3.5.2). Genes: pyrD (ASD8599_02997, A0A2R8BGW6)
  (S)-dihydroorotate + a quinone = orotate + a quinol [RHEA:30187]

Sub-pathway: UMP from orotate
Step 1 of 2: orotate phosphoribosyltransferase (EC 2.4.2.10). Genes: pyrE (ASD8599_02424, A0A2R8BF26)
  orotidine 5'-phosphate + diphosphate = orotate + 5-phospho-alpha-D-ribose 1-diphosphate [RHEA:10380]

Not placed at a step:
Other members. Genes: pyrF (ASD8599_00502, A0A2R8B9P3)
